spermine and spermidine degradation I

Organism: Cucumis sativus
Source: CucumberCyc enzyme list, placed on PMN pathways by enzyme name (computationally predicted pathway/genome database)

Reactions in order:
1. acetyl-CoA + spermine => N1-acetylspermine + coenzyme A + H+ (EC 2.3.1.57; RXN-9939)
   no enzyme is linked to this step in the database
2. N1-acetylspermine + dioxygen + H2O => spermidine + 3-acetamidopropanal + hydrogen peroxide (EC 1.5.3.13; RXN-9940)
   no enzyme is linked to this step in the database
3. spermine + dioxygen + H2O => spermidine + 3-aminopropanal + hydrogen peroxide (EC 1.5.3.17, 1.5.3.16; RXN-9015)
   enzyme: spermine oxidase, encoded by Cucsa.117020, Cucsa.128070, Cucsa.058680, Cucsa.137430, Cucsa.341650, Cucsa.159720, Cucsa.179930
4. acetyl-CoA + spermidine => N1-acetylspermidine + H+ + coenzyme A (EC 2.3.1.57; SPERMACTRAN-RXN)
   enzyme: diamine N-acetyltransferase, encoded by Cucsa.254410
   follows step 2
5. N1-acetylspermidine + dioxygen + H2O => putrescine + 3-acetamidopropanal + hydrogen peroxide (EC 1.5.3.13, 1.5.3.17; RXN-12091)
   enzyme: N1-acetylspermidine oxidase, encoded by Cucsa.117020, Cucsa.128070, Cucsa.058680, Cucsa.137430, Cucsa.341650, Cucsa.159720, Cucsa.179930

Genes (8): Cucsa.117020, Cucsa.128070, Cucsa.058680, Cucsa.137430, Cucsa.341650, Cucsa.159720, Cucsa.179930, Cucsa.254410

Identifier: PWY-6117
Synonyms: polyamine degradation I
Pathway class: Spermine and Spermidine Degradation
Expected taxonomic range: Opisthokonta; Apicomplexa
References: PMID 13678416, 16756494, 15221502, 17371265

Summary (from the reference record of this pathway):
General Background Polyamines such as spermine and spermidine are required for normal cellular function through their interaction with cellular macromolecules. They are critical regulators of cell growth, differentiation and death. Their metabolism is complex and many mechanisms regulate their levels to maintain polyamine homeostasis, including transcriptional, translational and post-translational regulation. Polyamine research has been of particular interest in the development of drugs to treat parasitic infections and cancer. Polyamines are found in all forms of life with the exception of the Methanobacteriales and Halobacteriales orders of archaea. In eukaryotic cells, the three polyamines spermine, spermidine and putrescine are biosynthesized from L-arginine (via L-ornithine) and L-methionine (see pathways spermine biosynthesis, spermidine biosynthesis I and putrescine biosynthesis III). Their degradation has been described as a retroconversion (or counter-conversion) of the biosynthetic process. Reviewed in [PMID 13678416] and [PMID 16756494]. Also see putrescine degradation III. About This Pathway In mammalian cells, the main mechanism for spermine and spermidine degradation involves the use of acetyl-CoA to convert them to N1-acetylated derivatives in the cytosol (a rate-limiting, or regulatory step) controlled by the inducible enzyme spermidine/spermine N1-acetyltransferase. This is followed by oxidation of the N1-acetylated derivatives in perosxisomes by a peroxisomal polyamine oxidase that has a preference for acetylated substrates. In addition, a cytosolic spermine oxidase degrades spermine to spermidine. The 3-aminopropanal formed in this reaction is an intermediate in β-alanine biosynthesis (see β-alanine biosynthesis I and β-alanine biosynthesis). The metabolic fate of 3-acetamidopropanal is unclear, although it may be metabolized within peroxisomes by aldehyde and alcohol dehydrogenases and may give rise to β-alanine via EC 3.5.1.21 (reviewed in [PMID 15221502]). Hydrogen peroxide may be degraded by peroxisomal catalase. In addition to their retroconversion to spermidine or putrescine, the N1-acetylated derivatives are also be exported from normal cells into the extracellular environment, as is putrescine. However, they are found in high concentration inside cancer cells, which links altered polyamine metabolism with carcinogenesis. This is an active field of research. The direct conversion of spermine to spermidine without acetylation, via spermine oxidase, is a more recent discovery and its significance to polyamine metabolism is under investigation. Reviewed in [PMID 13678416, 16756494] and [PMID 17371265].
